Pentose phosphate pathway in Flavobacterium sediminis

Class: Carbohydrate degradation. Proteins placed by automatic annotation (unreviewed entries).

Sub-pathway: D-glyceraldehyde 3-phosphate and beta-D-fructose 6-phosphate from D-ribose 5-phosphate and D-xylulose 5-phosphate (non-oxidative stage)
Step 2 of 3: transaldolase (EC 2.2.1.2). Genes: fsa (DI487_00410, A0A2U8QQY5)
  D-sedoheptulose 7-phosphate + D-glyceraldehyde 3-phosphate = D-erythrose 4-phosphate + beta-D-fructose 6-phosphate [RHEA:17053]
